Organism: Triticum aestivum
Source: MapMan bin assignment (PLAZA 5.0)

Genes assigned to this bin (8):
- LOC123145314 (65-kDa microtubule-associated protein 1)
- LOC123148490 (65-kDa microtubule-associated protein 1)
- LOC123150499 (65-kDa microtubule-associated protein 1)
- LOC123155633 (65-kDa microtubule-associated protein 1)
- LOC123156678 (65-kDa microtubule-associated protein 1)
- LOC123163685 (65-kDa microtubule-associated protein 1)
- LOC123164756 (65-kDa microtubule-associated protein 1)
- TraesCS6A03G0751500

MapMan bin: Cell cycle organisation > cytokinesis > phragmoplast microtubule organization > microtubule-associated protein (MAP65-2)
Identifier: 13.4.3.6
Parent bin: Cell cycle organisation > cytokinesis > phragmoplast microtubule organization
